A KEGG organism pathway
Organism: Rhodopseudomonas palustris BisB18 (Prokaryotes > Bacteria > Alphaproteobacteria > Rhodopseudomonas)
The steps and any description are KEGG's general ones. This genome's genes are matched to them by orthology.

## Reactions
  Squalene <=> Diploptene (R07322, EC 5.4.99.17). Catalysed by squalene-hopene/tetraprenyl-beta-curcumene cyclase: RPC_1720.
  Squalene => Diplopterol. Squalene + H2O <=> Diplopterol (R07323, EC 4.2.1.129). Catalysed by squalene-hopene/tetraprenyl-beta-curcumene cyclase: RPC_1720.

## Compounds on the reference map, across all species
trans,trans-Farnesyl diphosphate; Squalene; (S)-2,3-Epoxysqualene; (2E,6E)-Farnesol; Pentalenene; Trichodiene; Aristolochene; (2Z,6E)-Farnesol; Presqualene diphosphate; 2-trans,6-trans-Farnesal; PR-toxin; Nivalenol; Tetrahymanol; Diplopterol; Diploptene; delta-Cadinene; Gossypol; alpha-Amyrin; beta-Amyrin; Lupeol; Taraxerol; Costunolide; Capsidiol; beta-Caryophyllene; alpha-Farnesene; beta-Farnesene; Germacrene B; Humulene; Longifolene; Nerolidol; beta-Selinene; Solavetivone; Vetispiradiene; Amorpha-4,11-diene; (+)-Germacrene A; (-)-Germacrene D; (1E,4S,5E,7R)-Germacra-1(10),5-dien-11-ol; (+)-epi-Isozizaene; Geosmin; (S)-beta-Bisabolene; gamma-Bisabolene; gamma-Humulene; (+)-Valencene; (5S)-Albaflavenol; Albaflavenone; (5R)-Albaflavenol; 8-epi-Cedrol; Germacra-1(10),4,11(13)-trien-12-ol; Germacrene A acid; 5-Epiaristolochene; Solavetivol; 24-Hydroxy-beta-amyrin; (+)-alpha-Santalene; (+)-alpha-Barbatene; (+)-delta-Selinene; (3R,6E)-Nerolidol; Germacrene C; (E)-gamma-Bisabolene; (E)-alpha-Bisabolene; (S)-beta-Macrocarpene; cis-Muurola-3,5-diene; Patchoulol; Isomultiflorenol; Cucurbitadienol; Protostadienol; Arabidiol; Dammarenediol-II; Thalianol; Germanicol; Dammara-20,24-diene; Camelliol C; Lupan-3beta,20-diol; (+)-beta-Chamigrene; Parkeol; Pentalen-13-al; (+)-beta-Caryophyllene; (+)-Caryolan-1-ol; 7-epi-alpha-Selinene; 5-epi-alpha-Selinene; Avermitilol; Achilleol B; alpha-seco-Amyrin; Marneral; beta-seco-Amyrin; Tirucalla-7,24-dien-3beta-ol; Baruol; (E)-2-epi-beta-Caryophyllene; (+)-epi-alpha-Bisabolol; (+)-Thujopsene

Name of this pathway: Sesquiterpenoid and triterpenoid biosynthesis - Rhodopseudomonas palustris BisB18
KEGG pathway rpc00909
Class: Metabolism > Metabolism of terpenoids and polyketides

Sesquiterpenoids (C15 terpenoids) are a group of terpenoids consisting of three isoprene units. They are derive from farnesyl diphosphate (FPP) and can be cyclized to produce various skeletal structures. Sesquiterpenoid biosynthesis begins with the loss of diphosphate from FPP under the action of sesquiterpene synthesis enzymes, generating an allylic cation that is highly susceptible to intramolecular attacks. Cyclization of the farnesyl cation may take place onto either of the remaining double bonds with the result that 6-, 10-, or 11-membered rings may be formed. Many sesquiterpenoids have been isolated from plants, fungi, marine organisms, and Streptomyces species. This map shows a few examples of acyclic and cyclic sesquiterpenoids.

## Related pathways
  Terpenoid backbone biosynthesis
